Organism: Haloquadratum walsbyi DSM 16790. Proteins placed by automatic annotation (unreviewed entries).

Sub-pathway: L-glutamate 5-semialdehyde from L-glutamate
Step 1 of 2: glutamate 5-kinase (EC 2.7.2.11). Genes: proB (HQ_1845A, Q18J38)
  L-glutamate + ATP = L-glutamyl 5-phosphate + ADP [RHEA:14877]

Sub-pathway: L-proline from L-glutamate 5-semialdehyde
Step 1 of 1: pyrroline-5-carboxylate reductase (EC 1.5.1.2). Genes: proC (HQ_1846A, Q18J37)
  L-proline + NADP(+) = (S)-1-pyrroline-5-carboxylate + NADPH + 2 H(+) [RHEA:14109]
  L-proline + NAD(+) = (S)-1-pyrroline-5-carboxylate + NADH + 2 H(+) [RHEA:14105]

Pathway: L-proline biosynthesis (amino-acid biosynthesis) in Haloquadratum walsbyi DSM 16790.
